Organism: Elusimicrobiota bacterium, genome GCA_023213235.1 (Other_Bacteria); 8 of 18 orthologous groups of one pathway present.

- GlpA, Glycerol-3-phosphate dehydrogenase (COG0578; EC 1.1.5.3): M0D55_14825 (UPT73153.1, 462 aa)
- GpsA, Glycerol-3-phosphate dehydrogenase (COG0240; EC 1.1.1.94): M0D55_13630 (UPT72945.1, 315 aa)
- Dxr, 1-deoxy-D-xylulose 5-phosphate reductoisomerase (COG0743; EC 1.1.1.267): M0D55_10990 (UPT76094.1, 279 aa), M0D55_10995 (UPT72500.1, 128 aa)
- IspA, Geranylgeranyl pyrophosphate synthase (COG0142; EC 2.5.1.10): M0D55_05110 (UPT75094.1, 315 aa), M0D55_09460 (UPT75865.1, 303 aa)
- IspD, 2-C-methyl-D-erythritol 4-phosphate cytidylyltransferase (COG1211; EC 2.7.7.60): M0D55_16545 (UPT73460.1, 384 aa)
- IspE, 4-diphosphocytidyl-2-C-methyl-D-erythritol 2-phosphate synthase (COG1947; EC 2.7.1.148): M0D55_16965 (UPT73534.1, 298 aa)
- IspF, 2-C-methyl-D-erythritol 2,4-cyclodiphosphate synthase (COG0245; EC 4.6.1.12): M0D55_16545 (UPT73460.1, 384 aa)
- IspH, 4-Hydroxy-3-methylbut-2-enyl diphosphate reductase IspH (COG0761; EC 1.17.7.4): M0D55_09445 (UPT76080.1, 328 aa)
Not found in this genome: DAK1 (COG2376), GldA (COG0371), PksG (COG3425), HMG1 (COG1257), ERG12 (COG1577), ERG8 (COG3890), MVD1 (COG3407), Idi (COG1443), LldD (COG1304), IspG (COG0821)

Pathway or system: Isoprenoid biosynthesis.
